Folate biosynthesis in Natrialba magadii ATCC 43099
Subsystem of KBase model GCF_000025625.1, a genome-scale metabolic model of Natrialba magadii ATCC 43099. It holds 11 reactions and 6 genes.
The model file names no subsystems; reactions are grouped by the subsystem or pathway that their identifiers have in BiGG, VMH, KEGG or MetaCyc, so a group may be only a fragment of its pathway.

1. chorismate:L-glutamine aminotransferase (rxn01257_c0), EC 2.6.1.85
   L-Glutamine + Chorismate <=> L-Glutamate + ADC  (cytosol)
   Genes: NMAG_RS13430 or trpG or NMAG_RS13425
   KEGG R01716

2. 7,8-dihydropteroate:L-glutamate ligase (ADP-forming) (rxn01603_c0), EC 6.3.2.12, 6.3.2.17
   ATP + L-Glutamate + Dihydropteroate => ADP + Phosphate + H+ + Dihydrofolate  (cytosol)
   KEGG R02237

3. 4-amino-4-deoxychorismate pyruvate-lyase (rxn03841_c0), EC 4.1.3.38
   ADC => Pyruvate + H+ + ABEE  (cytosol)
   Genes: NMAG_RS13435
   KEGG R05553

4. 2-amino-4-hydroxy-6-hydroxymethyl-7,8-dihydropteridine-diphosphate:4-aminobenzoate 2-amino-4-hydroxydihydropteridine-6-methenyltransferase (rxn02201_c0), EC 2.5.1.15
   ABEE + 2-Amino-4-hydroxy-6-hydroxymethyl-7-8-dihydropteridinediphosphate => PPi + H+ + Dihydropteroate  (cytosol)
   Genes: folP
   KEGG R03067

5. 2-amino-4-hydroxy-6-hydroxymethyl-7,8-dihydropteridine:4-aminobenzoate 2-amino-4-hydroxydihydropteridine-6-methenyltransferase (rxn02200_c0), EC 2.5.1.15
   ABEE + 6-hydroxymethyl dihydropterin <=> H2O + Dihydropteroate  (cytosol)
   Genes: folP
   KEGG R03066

6. GTP 8,9-hydrolase (rxn00302_c0), EC 3.5.4.16
   H2O + GTP => Formamidopyrimidine nucleoside triphosphate  (cytosol)
   Genes: mptA
   KEGG R00428

7. formamidopyrimidine nucleoside triphosphate amidohydrolase (rxn03419_c0), EC 3.5.4.16
   H2O + Formamidopyrimidine nucleoside triphosphate <=> Formate + H+ + 2,5-Diaminopyrimidine nucleoside triphosphate  (cytosol)
   Genes: mptA
   KEGG R05046

8. 2,5-Diaminopyrimidine nucleoside triphosphate mutase (rxn03421_c0), EC 3.5.4.16
   2,5-Diaminopyrimidine nucleoside triphosphate <=> 2,5-Diamino-6-(5'-triphosphoryl-3',4'-trihydroxy-2'-oxopentyl)- amino-4-oxopyrimidine  (cytosol)
   Genes: mptA
   KEGG R05048

9. 2-Amino-4-hydroxy-6-(erythro-1,2,3-trihydroxypropyl) dihydropteridine triphosphate hydrolase (rxn03174_c0), EC 3.5.4.16
   2,5-Diamino-6-(5'-triphosphoryl-3',4'-trihydroxy-2'-oxopentyl)- amino-4-oxopyrimidine => H2O + 7,8-Dihydroneopterin 3'-triphosphate  (cytosol)
   Genes: mptA
   KEGG R04639

10. 2-Amino-4-hydroxy-6-(erythro-1,2,3-trihydroxypropyl) dihydropteridine triphosphate phosphohydrolase (alkaline optimum) (rxn03167_c0), EC 3.1.3.1
   3 H2O + 7,8-Dihydroneopterin 3'-triphosphate => 3 Phosphate + 3 H+ + Dihydroneopterin  (cytosol)
   KEGG R04620

11. 2-amino-4-hydroxy-6-(D-erythro-1,2,3-trihydroxypropyl)-7,8-dihydropteridine glycolaldehyde-lyase (rxn02504_c0), EC 4.1.2.25
   Dihydroneopterin => Glycolaldehyde + 6-hydroxymethyl dihydropterin  (cytosol)
   KEGG R03504